MapMan bin: RNA processing > mRNA silencing > transacting siRNA pathway > ssRNA polymerase (RDR6)
Species: Cardamine hirsuta
Database: MapMan bin assignment (PLAZA 5.0)
Identifier: 16.9.1.1
Parent bin: RNA processing > mRNA silencing > transacting siRNA pathway

Genes assigned to this bin (1):
- CARHR158500
